Ascorbate biosynthesis

Organism: Physcomitrella patens
Source: Plant Reactome R-PPA-1119410; GO: L-ascorbic acid biosynthetic process (GO:0019853)

Inferred computationally, by protein orthology, from the curated rice pathway; names of forms and residue numbers follow that pathway's proteins.

Part of: Cofactor biosyntheses

Steps in order:

Step 1: Conversion of G6P to F6P
Outputs: Fru(6)P
Location: cytosol
Catalyst: glucose 6-phosphate isomerases, glucose-6-phosphate isomerase activity (EC 5.3.1.9)
Where:
  Fru(6)P = beta-D-fructofuranose 6-phosphate(2-)
  glucose 6-phosphate isomerases = any of pgi, Homologues of glucose-6-phosphate isomerase
  Homologues of glucose-6-phosphate isomerase = any of pgi, LOC112278436
Next: step 2
Leads on, in another pathway, to: mannose-6-phosphate->fructose-6-phosphate (in Mannose degradation)

Step 2: Conversion of F6P to M6P
Inputs: Fru(6)P
Outputs: Man6P
Location: cytosol
Catalyst: Homologues of mannose-6-phosphate isomerase, mannose-6-phosphate isomerase activity (EC 5.3.1.8)
Where:
  Man6P = D-mannopyranose 6-phosphate(2-)
  Homologues of mannose-6-phosphate isomerase = any of LOC112283906, LOC112293500
Follows, from another pathway: Mannokinase (in GDP-mannose metabolism)
Next: step 3

Step 3: Conversion of M6P to M1P
Inputs: Man6P
Outputs: alpha-D-mannose 1-phosphate
Location: cytosol
Catalyst: LOC112275885, phosphomannomutase activity (EC 5.4.2.8)
Follows, from another pathway: Mannokinase (in GDP-mannose metabolism)
Next: step 4

Step 4: Conversion of M1P to GDP-mannose
Inputs: alpha-D-mannose 1-phosphate + GTP
Outputs: GDP-Man + PPi
Location: cytosol
Catalyst: Homologues of mannose-1-phosphate guanyltransferase, mannose-1-phosphate guanylyltransferase (GTP) activity (EC 2.7.7.13)
Where:
  GDP-Man = GDP-alpha-D-mannose(2-)
  Homologues of mannose-1-phosphate guanyltransferase = any of LOC112285939, LOC112276800
Next: step 5

Step 5: Conversion of GDP-mannose to GDP-galactose
Inputs: GDP-Man
Outputs: GDP-L-galactose
Location: cytosol
Catalyst: Homologues of GDP-D-mannose-3,5-epimerase, GDP-mannose 3,5-epimerase activity (EC 5.1.3.18)
Where:
  Homologues of GDP-D-mannose-3,5-epimerase = any of LOC112276157, LOC112281831, LOC112294838

Step 6: Conversion of G1P to L-Gal
Inputs: alpha-L-galactose-1-phosphate [cytosol] + H2O
Outputs: L-galactose [cytosol] + Pi [cytosol]
Catalyst: Homologues of IMP-1 [cytosol], L-galactose-1-phosphate phosphatase activity
Where:
  alpha-L-galactose-1-phosphate = beta-L-galactose 1-phosphate
  L-galactose = alpha-L-galactose
  Homologues of IMP-1 = any of LOC112295845, LOC112274227, LOC112275224
Next: step 7

Step 7: Conversion of L-Gal to L-galactono-1,4-lactone
Inputs: NAD+ + L-galactose
Outputs: NADH + H+ + L-galactono-1,4-lactone
Location: cytosol
Catalyst: Homologues of L-galactose dehydrogenase, L-galactose dehydrogenase activity (EC 1.1.1.316)
Where:
  Homologues of L-galactose dehydrogenase = any of LOC112284471, LOC112284227
Next: step 8

Step 8: Formation of ascorbate from L-galactono-1,4-lactone
Inputs: 2 ferricytochrome c [mitochondrial inner membrane] + L-galactono-1,4-lactone [cytosol]
Outputs: 2 ferrocytochrome c [mitochondrial inner membrane] + 3 H+ [mitochondrial intermembrane space] + AscH- [cytosol]
Catalyst: LOC112290963 [mitochondrial inner membrane], galactonolactone dehydrogenase activity (EC 1.3.2.3)
Where:
  AscH- = L-ascorbate

Members (16): LOC112274227, LOC112275224, LOC112275885, LOC112276157, LOC112276800, LOC112278436, LOC112281831, LOC112283906, LOC112284227, LOC112284471, LOC112285939, LOC112290963, LOC112293500, LOC112294838, LOC112295845, pgi